EMBL GEMs Acetobacter aceti TMW2 1153: Pentose phosphate pathway
Organism: Acetobacter aceti TMW2 1153
13 reactions and 12 genes.
The model file names no subsystems; reactions are grouped by the subsystem or pathway that their identifiers have in BiGG, VMH, KEGG or MetaCyc, so a group may be only a fragment of its pathway.

1. Sedoheptulose 1,7-bisphosphate D-glyceraldehyde-3-phosphate-lyase (FBA3), EC 4.1.2.13
   Sedoheptulose 1,7-bisphosphate <=> Dihydroxyacetone phosphate + D-Erythrose 4-phosphate  (cytosol)
   Genes: WP_077812219.1

2. Transaldolase (TALA), EC 2.2.1.2
   Glyceraldehyde 3-phosphate + Sedoheptulose 7-phosphate <=> D-Erythrose 4-phosphate + D-Fructose 6-phosphate  (cytosol)
   Genes: WP_077814411.1

3. Transketolase (TKT2), EC 2.2.1.1
   D-Erythrose 4-phosphate + D-Xylulose 5-phosphate <=> D-Fructose 6-phosphate + Glyceraldehyde 3-phosphate  (cytosol)
   Genes: WP_077811789.1 or WP_077813386.1

4. Transketolase (TKT1), EC 2.2.1.1
   Alpha-D-Ribose 5-phosphate + D-Xylulose 5-phosphate <=> Glyceraldehyde 3-phosphate + Sedoheptulose 7-phosphate  (cytosol)
   Genes: WP_077811789.1 or WP_077813386.1

5. Glucose 6-phosphate dehydrogenase (G6PDH2r), EC 1.1.1.49
   D-Glucose 6-phosphate + NADP+ <=> 6-phospho-D-glucono-1,5-lactone + H+ + NADPH  (cytosol)
   Genes: WP_077814389.1

6. 6-phosphogluconolactonase (PGL), EC 3.1.1.31
   6-phospho-D-glucono-1,5-lactone + H2O => 6-Phospho-D-gluconate + H+  (cytosol)
   Genes: WP_077812170.1 or WP_077814410.1

7. 6-phosphogluconate dehydratase (EDD), EC 4.2.1.12
   6-Phospho-D-gluconate => 2-Dehydro-3-deoxy-D-gluconate 6-phosphate + H2O  (cytosol)
   Genes: WP_077811987.1

8. 2-dehydro-3-deoxy-phosphogluconate aldolase (EDA), EC 4.1.2.55
   2-Dehydro-3-deoxy-D-gluconate 6-phosphate => Glyceraldehyde 3-phosphate + Pyruvate  (cytosol)
   Genes: WP_077811988.1

9. Phosphogluconate dehydrogenase (GND), EC 1.1.1.44
   6-Phospho-D-gluconate + NADP+ => CO2 + NADPH + D-Ribulose 5-phosphate  (cytosol)
   Genes: WP_077813385.1

10. Ribulose 5-phosphate 3-epimerase (RPE), EC 5.1.3.1
   D-Ribulose 5-phosphate <=> D-Xylulose 5-phosphate  (cytosol)
   Genes: WP_077814292.1

11. Ribose-5-phosphate isomerase (RPI), EC 5.3.1.6
   Alpha-D-Ribose 5-phosphate <=> D-Ribulose 5-phosphate  (cytosol)
   Genes: WP_077813383.1

12. Glucose 6 phosphate isomerase (G6PI), EC 5.3.1.9
   D-Glucose 6-phosphate <=> Beta D glucose 6 phosphate  (cytosol)

13. Beta-D-Glucose-6-phosphate NADP+ 1-oxoreductase (G6PBDH), EC 1.1.1.49
   NADP+ + Beta D glucose 6 phosphate => 6-phospho-D-glucono-1,5-lactone + H+ + NADPH  (cytosol)
   Genes: WP_077814389.1